One subsystem of Xam_BiGG_full_media (davidoctaviobotero/Xpm_metabolic_model), a genome-scale metabolic model of Xanthomonas phaseoli pv. manihotis str. CIO151: 3 reactions and 5 genes.
The model file names no subsystems; reactions are grouped by the subsystem or pathway that their identifiers have in BiGG, VMH, KEGG or MetaCyc, so a group may be only a fragment of its pathway.

1. 1-hydroxy-2-methyl-2-(E)-butenyl 4-diphosphate reductase (dmpp), EC 1.17.1.2
   NADPH + 1-hydroxy-2-methyl-2-(E)-butenyl 4-diphosphate + H+ -> H2O + NADP+ + Dimethylallyl diphosphate  (cytosol)
   Genes: 1185660.4.peg.2972

2. Geranylgeranyltranstransferase, EC 2.5.1.81
   Geranylgeranyl diphosphate C20H33O7P2 + Isopentenyl diphosphate -> All trans Pentaprenyl diphosphate C25H41O7P2 + Diphosphate  (cytosol)
   Genes: 1185660.4.peg.2670 or 1185660.4.peg.3117

3. Hydroxymethylglutaryl-CoA lyase, EC 4.1.3.4
   Acetoacetate + Acetyl-CoA <-> Hydroxymethylglutaryl CoA C27H39N7O20P3S  (cytosol)
   Genes: 1185660.4.peg.1896 or 1185660.4.peg.1897

Subsystem: Terpenoid backbone biosynthesis